Organism: Lancefieldella parvula DSM 20469, genome GCF_000024225.1 (Actinomycetota); 5 of 16 orthologous groups of one pathway present.

- RpoA, DNA-directed RNA polymerase, alpha subunit/40 kD subunit (COG0202): APAR_RS05800 (WP_012809218.1, 313 aa), APAR_RS05980 (WP_012809253.1, 1475 aa)
- RpoB, DNA-directed RNA polymerase, beta subunit/140 kD subunit (COG0085): APAR_RS05985 (WP_012809254.1, 1171 aa)
- RpoC, DNA-directed RNA polymerase, beta' subunit/160 kD subunit (COG0086): APAR_RS05980 (WP_012809253.1, 1475 aa)
- RpoD, DNA-directed RNA polymerase, sigma subunit (sigma70/sigma32) (COG0568): APAR_RS04235 (WP_012808910.1, 455 aa)
- FliA, DNA-directed RNA polymerase specialized sigma subunit (COG1191): APAR_RS02340 (WP_012808544.1, 284 aa)
Not found in this genome: RpoE (COG1595), RpoE (COG3343), RpoEps (COG5503), RpoF (COG1460), RpoN (COG1508), RpoZ (COG1758), RPB5 (COG2012), RPB7 (COG1095), RPB9 (COG1594), RPB11 (COG1761), RPC10 (COG1996)

Pathway or system: RNA polymerase.
